Organism: Paramagnetospirillum marisnigri. Proteins placed by automatic annotation (unreviewed entries).

Sub-pathway: pyridoxal 5'-phosphate from pyridoxine 5'-phosphate
Step 1 of 1: pyridoxal 5'-phosphate synthase (EC 1.4.3.5). Genes: pdxH (A6A04_06170, A0A178MD92)
  pyridoxine 5'-phosphate + O2 = pyridoxal 5'-phosphate + H2O2 [RHEA:15149]
  pyridoxamine 5'-phosphate + O2 + H2O = pyridoxal 5'-phosphate + H2O2 + NH4(+) [RHEA:15817]

Pathway: pyridoxal 5'-phosphate salvage (cofactor metabolism) in Paramagnetospirillum marisnigri.
